L-phenylalanine biosynthesis in Acinetobacter gyllenbergii CIP 110306 = MTCC 11365

Class: Amino-acid biosynthesis. Proteins placed by automatic annotation (unreviewed entries).

Sub-pathway: phenylpyruvate from prephenate
Step 1 of 1: prephenate dehydratase (EC 4.2.1.51); chorismate mutase (EC 5.4.99.5). Genes: F957_01789 (A0A829HGV5)
  prephenate + H(+) = 3-phenylpyruvate + CO2 + H2O [RHEA:21648]
  chorismate = prephenate [RHEA:13897]
